L-phenylalanine degradation in Equus asinus

Class: Amino-acid degradation. Proteins placed by automatic annotation (unreviewed entries).

Sub-pathway: acetoacetate and fumarate from L-phenylalanine
Step 1 of 6: phenylalanine 4-monooxygenase (EC 1.14.16.1). Genes: PAH (A0A8C4MP87)
  (6R)-L-erythro-5,6,7,8-tetrahydrobiopterin + L-phenylalanine + O2 = (4aS,6R)-4a-hydroxy-L-erythro-5,6,7,8-tetrahydrobiopterin + L-tyrosine [RHEA:20273]
Step 2 of 6: tyrosine transaminase (EC 2.6.1.5); aromatic-amino-acid transaminase (EC 2.6.1.57). Genes: TAT (A0A8C4LZL9)
  L-tyrosine + 2-oxoglutarate = 3-(4-hydroxyphenyl)pyruvate + L-glutamate [RHEA:15093]
Step 4 of 6: homogentisate 1,2-dioxygenase (EC 1.13.11.5). Genes: HGD (A0A8C4LWV6)
  homogentisate + O2 = 4-maleylacetoacetate + H(+) [RHEA:15449]
Step 5 of 6: maleylacetoacetate isomerase (EC 5.2.1.2). Genes: GSTZ1 (A0A8C4MVF8)
  4-maleylacetoacetate = 4-fumarylacetoacetate [RHEA:14817]
Step 5 of 6: maleylacetoacetate isomerase (EC 5.2.1.2); glutathione transferase (EC 2.5.1.18). Genes: GSTZ1 (A0A8C4MNX0)
  4-maleylacetoacetate = 4-fumarylacetoacetate [RHEA:14817]
  RX + glutathione = an S-substituted glutathione + a halide anion + H(+) [RHEA:16437]
Step 6 of 6: fumarylacetoacetase (EC 3.7.1.2). Genes: FAH (A0A8C4M8B5)
  4-fumarylacetoacetate + H2O = acetoacetate + fumarate + H(+) [RHEA:10244]
